Glycolysis in Citrobacter telavivensis

Class: Carbohydrate degradation. Proteins placed by automatic annotation (unreviewed entries).

Sub-pathway: D-glyceraldehyde 3-phosphate and glycerone phosphate from D-glucose
Step 2 of 4: glucose-6-phosphate isomerase (EC 5.3.1.9). Genes: GBB84_09170 (A0A6L5E6F8), GBB84_09165 (A0A6L5E923), pgi (GBB84_21365, A0A6L5EGC0)
  alpha-D-glucose 6-phosphate = beta-D-fructose 6-phosphate [RHEA:11816]
Step 3 of 4: 6-phosphofructokinase (EC 2.7.1.11). Genes: pfkA (GBB84_18790, A0A6L5EBU1), GBB84_18430 (A0A6L5EEG3)
  beta-D-fructose 6-phosphate + ATP = beta-D-fructose 1,6-bisphosphate + ADP + H(+) [RHEA:16109]
Step 4 of 4: fructose-bisphosphate aldolase (EC 4.1.2.13). Genes: fbaA (GBB84_09410, A0A6L5E6K4)
  beta-D-fructose 1,6-bisphosphate = D-glyceraldehyde 3-phosphate + dihydroxyacetone phosphate [RHEA:14729]

Sub-pathway: D-glyceraldehyde 3-phosphate from glycerone phosphate
Step 1 of 1: triose-phosphate isomerase (EC 5.3.1.1). Genes: tpiA (GBB84_18835, A0A6L5EEP1)
  D-glyceraldehyde 3-phosphate = dihydroxyacetone phosphate [RHEA:18585]

Sub-pathway: pyruvate from D-glyceraldehyde 3-phosphate
Step 2 of 5: phosphoglycerate kinase (EC 2.7.2.3). Genes: pgk (GBB84_09415, A0A6L5E967)
  (2R)-3-phosphoglycerate + ATP = (2R)-3-phospho-glyceroyl phosphate + ADP [RHEA:14801]
Step 3 of 5: phosphoglycerate mutase (2,3-diphosphoglycerate-dependent) (EC 5.4.2.11); phosphoglycerate mutase (2,3-diphosphoglycerate-independent) (EC 5.4.2.12). Genes: gpmA (GBB84_01235, A0A6L5E517), gpmB (GBB84_09340, A0A6L5E8V2), gpmM (GBB84_14570, A0A6L5E9F0)
  (2R)-2-phosphoglycerate = (2R)-3-phosphoglycerate [RHEA:15901]
Step 4 of 5: phosphopyruvate hydratase (EC 4.2.1.11). Genes: eno (GBB84_03295, A0A6L5E355)
  (2R)-2-phosphoglycerate = phosphoenolpyruvate + H2O [RHEA:10164]
Step 5 of 5: pyruvate kinase (EC 2.7.1.40). Genes: pyk (GBB84_11465, A0A6L5E7W2), pykF (GBB84_26370, A0A6L5EFX9)
  pyruvate + ATP = phosphoenolpyruvate + ADP + H(+) [RHEA:18157]
